Pathway: Styrene degradation - Corynebacterium lactis
KEGG pathway clw00643
Organism: Corynebacterium lactis (Prokaryotes > Bacteria > Actinomycetota > Corynebacterium)
Derived from the reference map by orthology, which does not show that the pathway is active here.
Class: Metabolism > Xenobiotics biodegradation and metabolism

Reactions
  Acrylamide => Acrylic acid. Acrylic acid + Ammonia <=> Acrylamide + H2O (R05551, EC 3.5.1.4). Catalysed by amidase: CLAC_10880, CLAC_12025.
  2-Phenylacetamide => Phenylacetic acid. 2-Phenylacetamide + H2O <=> Phenylacetic acid + Ammonia (R02540, EC 3.5.1.4). Catalysed by amidase: CLAC_10880, CLAC_12025.
